One subsystem of Gut microbiome atlas model msp_0162, a genome-scale metabolic model of unclassified Blautia (metagenomic species pangenome msp_0162): 11 reactions.
The model file names no subsystems; reactions are grouped by the subsystem or pathway that their identifiers have in BiGG, VMH, KEGG or MetaCyc, so a group may be only a fragment of its pathway.

1. 2,5-dioxopentanoate:NADP+ 5-oxidoreductase, EC 1.2.1.26
   H2O + NADP + 2,5-Dioxopentanoate -> NADPH + 2-Oxoglutarate + 2 H+  (cytosol)

2. D-xylose:NADP+ 1-oxidoreductase, EC 1.1.1.179
   NADP + Xylose <-> NADPH + H+ + D-Xylonolactone  (cytosol)

3. ATP:D-ribulose 5-phosphotransferase, EC 2.7.1.16, 2.7.1.47
   ATP + D-Ribulose -> ADP + D-Ribulose5-phosphate  (cytosol)

4. ATP:D-xylulose 5-phosphotransferase, EC 2.7.1.17
   ATP + D-Lyxulose -> ADP + D-Xylulose5-phosphate  (cytosol)

5. L-ribulose-5-phosphate 4-epimerase, EC 5.1.3.4
   L-ribulose-5-phosphate <-> D-Xylulose5-phosphate  (cytosol)

6. L-Arabinose ketol-isomerase, EC 5.3.1.4
   L-Arabinose <-> L-Ribulose  (cytosol)

7. ATP:L-ribulose 5-phosphotransferase, EC 2.7.1.16
   ATP + L-Ribulose -> ADP + L-ribulose-5-phosphate  (cytosol)

8. ATP:L-rhamnulose 1-phosphotransferase, EC 2.7.1.5
   ATP + L-Lyxulose <-> ADP + L-Xylulose 1-phosphate  (cytosol)

9. L-Xylulose 1-phosphate lactaldehyde-lyase, EC 4.1.2.19
   L-Xylulose 1-phosphate -> Glycerone-phosphate + Glycolaldehyde  (cytosol)

10. D-Galacturonate ketol-isomerase, EC 5.3.1.12
   D-Galacturonate <-> D-Tagaturonate  (cytosol)

11. D-Altronate:NAD+ 3-oxidoreductase, EC 1.1.1.58
   NAD + D-Altronate <-> NADH + H+ + D-Tagaturonate  (cytosol)

Subsystem: Pentose and glucuronate interconversions